Glycerophospholipid metabolism in Acetomicrobium hydrogeniformans ATCC BAA-1850

Class: Membrane lipid metabolism. Proteins placed by automatic annotation (unreviewed entries).

Member: glycerol-3-phosphate dehydrogenase [NAD(P)(+)] (EC 1.1.1.94); glycerol-3-phosphate dehydrogenase (NAD(+)) (EC 1.1.1.8). Genes: gpsA (HMPREF1705_02627, A0A0T5XAK7)
  sn-glycerol 3-phosphate + NAD(+) = dihydroxyacetone phosphate + NADH + H(+) [RHEA:11092]
  sn-glycerol 3-phosphate + NADP(+) = dihydroxyacetone phosphate + NADPH + H(+) [RHEA:11096]
